# Bacterial chemotaxis - Brevundimonas sp. AJA228-03
KEGG pathway brea02030
Organism: Brevundimonas sp. AJA228-03 (Prokaryotes > Bacteria > Alphaproteobacteria > Brevundimonas)
Projected from a reference pathway through KEGG orthologs, so not all of it need apply to this organism.
Class: Cellular Processes > Cell motility

## Interactions and regulation (reference wiring, genes placed by orthology)
* Key: -> activation, -| inhibition, => induced expression, =| repressed expression, --- binding, -+- dissociation, ..> indirect effect, -/- lost interaction, ... state change.
* fliN -| HZ989_13250 [cheY]/HZ989_13510 [cheY] (dephosphorylation)
* HZ989_13250 [cheY]/HZ989_13510 [cheY] ..> the complex of fliN + fliM + fliG
* the complex of fliN + fliM + fliG ..> the complex of motA + HZ989_11670 [motB]

## Genes
* HZ989_13250: response regulator [K03413]
* HZ989_13510: response regulator [K03413]
* HZ989_13515: protein-glutamate O-methyltransferase CheR [K00575; EC 2.1.1.80]
* fliG (HZ989_05775): flagellar motor switch protein FliG [K02410]
* fliM (HZ989_05650): flagellar motor switch protein FliM [K02416]
* fliN (HZ989_05785): flagellar motor switch protein FliN [K02417]
* fliN (HZ989_08930): flagellar motor switch protein FliN [K02417]
* motA (HZ989_00055): flagellar motor stator protein MotA [K02556]
* HZ989_11670: OmpA family protein [K02557]
